# Pentose phosphate pathway - Streptomyces albidoflavus
KEGG pathway salb00030
Organism: Streptomyces albidoflavus (Prokaryotes > Bacteria > Actinomycetota > Streptomyces)
Projected from a reference pathway through KEGG orthologs, so not all of it need apply to this organism.
Class: Metabolism > Carbohydrate metabolism

The pentose phosphate pathway is a process of glucose turnover that produces NADPH as reducing equivalents and pentoses as essential parts of nucleotides. There are two different phases in the pathway. One is irreversible oxidative phase in which glucose-6P is converted to ribulose-5P by oxidative decarboxylation, and NADPH is generated. The other is reversible non-oxidative phase in which phosphorylated sugars are interconverted to generate xylulose-5P, ribulose-5P, and ribose-5P. Phosphoribosyl pyrophosphate (PRPP) formed from ribose-5P is an activated compound used in the biosynthesis of histidine and purine/pyrimidine nucleotides. This pathway map also shows the Entner-Doudoroff pathway where 6-P-gluconate is dehydrated and then cleaved into pyruvate and glyceraldehyde-3P.

Pentose phosphate pathway (Pentose phosphate cycle) (module M00004, complete in this genome)
(1) beta-D-Glucose 6-phosphate => D-Glucono-1,5-lactone 6-phosphate. beta-D-Glucose 6-phosphate + NADP+ <=> D-Glucono-1,5-lactone 6-phosphate + NADPH + H+ (R02736, EC 1.1.1.363, 1.1.1.49). Catalysed by glucose-6-phosphate 1-dehydrogenase: XNR_0141, XNR_4927. Alternatively: beta-D-Glucose 6-phosphate + NAD+ <=> D-Glucono-1,5-lactone 6-phosphate + NADH + H+ (R10907, EC 1.1.1.363). Catalysed by glucose-6-phosphate 1-dehydrogenase: XNR_0141, XNR_4927.
(2) D-Glucono-1,5-lactone 6-phosphate => 6-Phospho-D-gluconate. D-Glucono-1,5-lactone 6-phosphate + H2O <=> 6-Phospho-D-gluconate (R02035, EC 3.1.1.31). Catalysed by 6-phosphogluconolactonase: XNR_4925.
(3) 6-Phospho-D-gluconate => D-Ribulose 5-phosphate. 6-Phospho-D-gluconate + NADP+ <=> D-Ribulose 5-phosphate + CO2 + NADPH + H+ (R01528, EC 1.1.1.44). Catalysed by 6-phosphogluconate dehydrogenase: XNR_3007, XNR_5637. Alternatively: 6-Phospho-D-gluconate + NAD+ <=> D-Ribulose 5-phosphate + CO2 + NADH + H+ (R10221, EC 1.1.1.343). Catalysed by 6-phosphogluconate dehydrogenase: XNR_3007, XNR_5637.
(4) D-Ribulose 5-phosphate <=> D-Xylulose 5-phosphate (R01529, EC 5.1.3.1). Catalysed by ribulose-phosphate 3-epimerase: XNR_5386.
(5) From the product of step 3: D-Ribulose 5-phosphate <=> D-Ribose 5-phosphate. D-Ribose 5-phosphate <=> D-Ribulose 5-phosphate (R01056, EC 5.3.1.6). Catalysed by ribose 5-phosphate isomerase B: XNR_4316.
(6) D-Ribose 5-phosphate + D-Xylulose 5-phosphate <=> Sedoheptulose 7-phosphate + D-Glyceraldehyde 3-phosphate. Sedoheptulose 7-phosphate + D-Glyceraldehyde 3-phosphate <=> D-Ribose 5-phosphate + D-Xylulose 5-phosphate (R01641, EC 2.2.1.1). Catalysed by transketolase: XNR_0245, XNR_0246, XNR_4929.
(7) Sedoheptulose 7-phosphate + D-Glyceraldehyde 3-phosphate <=> D-Erythrose 4-phosphate + D-Fructose 6-phosphate (R08575, EC 2.2.1.2). Catalysed by transaldolase: XNR_4928.
(8) D-Erythrose 4-phosphate + D-Xylulose 5-phosphate <=> D-Fructose 6-phosphate + D-Glyceraldehyde 3-phosphate. D-Fructose 6-phosphate + D-Glyceraldehyde 3-phosphate <=> D-Erythrose 4-phosphate + D-Xylulose 5-phosphate (R01067, EC 2.2.1.1). Catalysed by transketolase: XNR_0245, XNR_0246, XNR_4929.
(9) D-Fructose 6-phosphate <=> alpha-D-Glucose 6-phosphate. alpha-D-Glucose 6-phosphate <=> D-Fructose 6-phosphate (R13199, EC 5.3.1.9). Catalysed by glucose-6-phosphate isomerase: XNR_4924.
(10) alpha-D-Glucose 6-phosphate <=> beta-D-Glucose 6-phosphate (R02739, EC 5.3.1.9). Catalysed by glucose-6-phosphate isomerase: XNR_4924.

Formaldehyde assimilation, ribulose monophosphate pathway (module M00345, partly present)
(1) D-Ribulose 5-phosphate + Formaldehyde <=> D-arabino-Hex-3-ulose 6-phosphate. Reaction R05338. No gene is listed for this step.
(2) D-arabino-Hex-3-ulose 6-phosphate <=> D-Fructose 6-phosphate. Reaction R05339. No gene is listed for this step.
(3) D-Fructose 6-phosphate => D-Fructose 1,6-bisphosphate. ATP + D-Fructose 6-phosphate <=> ADP + D-Fructose 1,6-bisphosphate (R00756, EC 2.7.1.11). Catalysed by ATP-dependent phosphofructokinase / diphosphate-dependent phosphofructokinase: XNR_5592, XNR_1407.
(4) D-Fructose 1,6-bisphosphate <=> D-Glyceraldehyde 3-phosphate. D-Fructose 1,6-bisphosphate <=> Glycerone phosphate + D-Glyceraldehyde 3-phosphate (R01068, EC 4.1.2.13). Catalysed by fructose-bisphosphate aldolase, class II: XNR_2411, XNR_3195.

Further reactions
2-Dehydro-3-deoxy-6-phospho-D-gluconate <=> D-Glyceraldehyde 3-phosphate + Pyruvate (R05605, EC 4.1.2.14). Catalysed by 2-dehydro-3-deoxyphosphogluconate aldolase / (4S)-4-hydroxy-2-oxoglutarate aldolase: XNR_4585.
D-Ribose 5-phosphate <=> 5-Phospho-alpha-D-ribose 1-diphosphate. ATP + D-Ribose 5-phosphate <=> AMP + 5-Phospho-alpha-D-ribose 1-diphosphate (R01049, EC 2.7.6.1). Catalysed by ribose-phosphate pyrophosphokinase: XNR_2061.
2-Dehydro-3-deoxy-D-gluconate => 2-Dehydro-3-deoxy-6-phospho-D-gluconate. ATP + 2-Dehydro-3-deoxy-D-gluconate <=> ADP + 2-Dehydro-3-deoxy-6-phospho-D-gluconate (R01541, EC 2.7.1.45). Catalysed by 2-dehydro-3-deoxygluconokinase: XNR_4070.
D-Xylulose 5-phosphate => D-Glyceraldehyde 3-phosphate. D-Xylulose 5-phosphate + Orthophosphate <=> Acetyl phosphate + D-Glyceraldehyde 3-phosphate + H2O (R01621, EC 4.1.2.9). Catalysed by xylulose-5-phosphate/fructose-6-phosphate phosphoketolase: XNR_0831.
D-Fructose 6-phosphate <=> D-Fructose 1,6-bisphosphate. Diphosphate + D-Fructose 6-phosphate <=> Orthophosphate + D-Fructose 1,6-bisphosphate (R00764, EC 2.7.1.90). Catalysed by ATP-dependent phosphofructokinase / diphosphate-dependent phosphofructokinase: XNR_5592, XNR_1407.
D-Fructose 1,6-bisphosphate => D-Fructose 6-phosphate. D-Fructose 1,6-bisphosphate + H2O <=> D-Fructose 6-phosphate + Orthophosphate (R00762, EC 3.1.3.11). Catalysed by fructose-1,6-bisphosphatase II: XNR_4139.
alpha-D-Glucose 6-phosphate <=> beta-D-Fructose 6-phosphate (R02740, EC 5.3.1.9). Catalysed by glucose-6-phosphate isomerase: XNR_4924.
D-Gluconic acid => 6-Phospho-D-gluconate. ATP + D-Gluconic acid <=> ADP + 6-Phospho-D-gluconate (R01737, EC 2.7.1.12). Catalysed by gluconokinase: XNR_5146.
D-Ribose <=> D-Ribose 5-phosphate. ATP + D-Ribose <=> ADP + D-Ribose 5-phosphate (R01051, EC 2.7.1.15). Catalysed by ribokinase: XNR_0371, XNR_4847.
alpha-D-Ribose 1-phosphate <=> D-Ribose 5-phosphate (R01057, EC 5.4.2.2). Catalysed by phosphoglucomutase: XNR_5582.
2-Deoxy-D-ribose 5-phosphate <=> D-Glyceraldehyde 3-phosphate. 2-Deoxy-D-ribose 5-phosphate <=> D-Glyceraldehyde 3-phosphate + Acetaldehyde (R01066, EC 4.1.2.4). Catalysed by deoxyribose-phosphate aldolase: XNR_4008.
Deoxyribose <=> 2-Deoxy-D-ribose 5-phosphate. 2-Deoxy-D-ribose 5-phosphate + ADP <=> Deoxyribose + ATP (R02750, EC 2.7.1.15). Catalysed by ribokinase: XNR_0371, XNR_4847.

Modules complete in this genome
Pentose phosphate pathway (Pentose phosphate cycle) (M00004)
PRPP biosynthesis, ribose-5P => PRPP (M00005)
Pentose phosphate pathway, oxidative phase, glucose-6P => ribulose-5P (M00006)
Pentose phosphate pathway, non-oxidative phase, fructose-6P => ribose-5P (M00007)
